Organism: Vaccinium macrocarpon
Source: MapMan bin assignment (PLAZA 5.0)

Carbamoyl phosphate synthetase heterodimer (3):
vmacro14471, vmacro18661, vmacro21315

Ornithine carbamoyltransferase (1):
vmacro04537

Argininosuccinate synthetase (2):
vmacro05131, vmacro18315

Argininosuccinate lyase (2):
vmacro17477 vmacro21340

MapMan bin: Amino acid metabolism > biosynthesis > glutamate family > glutamate-derived amino acids > arginine
Identifier: 4.1.1.1.2
Parent bin: Amino acid metabolism > biosynthesis > glutamate family > glutamate-derived amino acids
Child terms with annotated genes: Amino acid metabolism > biosynthesis > glutamate family > glutamate-derived amino acids > arginine > carbamoyl phosphate synthetase heterodimer (3); Amino acid metabolism > biosynthesis > glutamate family > glutamate-derived amino acids > arginine > ornithine carbamoyltransferase (1); Amino acid metabolism > biosynthesis > glutamate family > glutamate-derived amino acids > arginine > argininosuccinate synthetase (2); Amino acid metabolism > biosynthesis > glutamate family > glutamate-derived amino acids > arginine > argininosuccinate lyase (2)
